Organism: Kalanchoe fedtschenkoi
Source: KfedtschenkoiCyc enzyme list, placed on PMN pathways by enzyme name (computationally predicted pathway/genome database)

Reactions in order:
1. uridine + H2O => D-ribofuranose + uracil (EC 3.2.2.3)
   enzyme: uridine nucleosidase, encoded by Kaladp0037s0102
   follows step 3
2. 5-phospho-α-D-ribose 1-diphosphate + uracil => diphosphate + UMP (EC 2.4.2.9)
   enzyme: uracil phosphoribosyltransferase, encoded by Kaladp0098s0239, Kaladp0011s0689, Kaladp0040s0390, Kaladp0024s0698, Kaladp0051s0092, Kaladp0051s0108, Kaladp0045s0397, Kaladp1221s0020
3. UMP + H2O => uridine + phosphate (EC 3.1.3.5)
   no enzyme is linked to this step in the database
   follows step 4
4. uridine + GTP => H+ + UMP + GDP (EC 2.7.1.48)
   no enzyme is linked to this step in the database

Genes (9): Kaladp0037s0102, Kaladp0098s0239, Kaladp0011s0689, Kaladp0040s0390, Kaladp0024s0698, Kaladp0051s0092, Kaladp0051s0108, Kaladp0045s0397, Kaladp1221s0020

Pathway name: pyrimidine salvage pathway

Identifier: PWYQT-4445
Pathway class: Pyrimidine Nucleotide Biosynthesis
Linked pathways: 5-phospho-α-D-ribose 1-diphosphate -> PRPP biosynthesis; UMP -> UMP biosynthesis I

Summary (from the reference record of this pathway):
General background: Pyrimidine nucleotide are essential compounds required in a plethora of metabolic events that ensure normal growth, development and reproduction of plants [PMID 16669783]. As true for the nucleotides fabricated in the superpathway of purine nucleotides de novo biosynthesis I pyrimidines are produced in a energy consuming biosynthetic pathway (see UMP biosynthesis), hence plants have developed ways to recycle nucleosides and components in metabolic low-cost pathways such as in the pyrimidine salvage pathway (this pathway). It appears that a tight correlation exists in plants which connects pyrimidine de novo biosynthesis and salvage pathway in a coordinately regulated manner [PMID 15820655]. When cells are at rest the demand for nucleotides can be generally satisfied by reusing preformed nucleosides and bases through the corresponding salvage pathways. It has also been reported that in time of high requisition such as germination, pollen tube growth, flowering, and seed set the salvage pathway appears to be the preferred source for nucleotide production during the first few hours which only later on switches over to the de novo biosynthesis of pyrimidine nucleotides [PMID 14977572]. About the pathway: Uridine 5'-monophosphate (UMP) is the end product of the de novo biosynthesis. UMP can be recycled via two compounds involved in pyrimidine metabolism, i.e. the base uracil and the nucleoside uridine. Uracil is the only base that can be directly reused whereas pyrimidine nucleosides such as uridine and cytidine are restored to their corresponding nucleotides UMP and CMP, respectively [PMID 5075284]. The only enzyme that has been functionally characterized in the Arabidopsis pathway is the bi-functional uridine kinase/ uracil phosphoribosyltransferase (AtUK/UPRT1). The uridine kinase activity was found in the N-terminal region of the gene whereas the uracil phosphoribosyltransferase activity was located in the C-terminal region. The molecular function of UK, i.e. catalyzing the formation of uridine 5'-monophosphate (UMP) from uridine and adenine 5'-triphosphate (ATP) and UPRT, i.e. catalyzing the formation of UMP from uracil and phosphoribosyl-α-1-pyrophosphate (PRPP), respectively was confirmed in mutants and double mutants of E. coli [PMID 17143579]. It has been shown that certain enzymes involved in salvage pathways e.g. uracil phosphoribosyltransferase (UPRT) exist in small gene families in plants with the isoforms being differentially expressed either in the cytosol or plastids [PMID 15806101] [PMID 14593172]. The two other enzymes of the Arabidopsis pyrimidine salvage pathway, i.e. the pyrimidin specific 5'-nucleotidase (EC 3.1.3.5) and the uridine nucleosidase (EC 3.2.2.3) have not yet been cloned and remain to be characterized.
